Organism: Malus domestica
Source: MapMan bin assignment (PLAZA 5.0)

Genes assigned to this bin (4):
MD13G1042500, MD05G1148900, MD10G1145200, MD10G1145300

MapMan bin: Cell wall organisation > sporopollenin > biosynthesis > tetraketide alpha-pyrone reductase (TKPR)
Identifier: 21.8.1.6
Parent bin: Cell wall organisation > sporopollenin > biosynthesis
